Chlorocyclohexane and chlorobenzene degradation - Azospira oryzae
KEGG pathway dsu00361
Organism: Azospira oryzae (Prokaryotes > Bacteria > Betaproteobacteria > Azospira)
Derived from the reference map by orthology, which does not show that the pathway is active here.
Class: Metabolism > Xenobiotics biodegradation and metabolism

Reactions:
  2,5-Dichloro-carboxymethylenebut-2-en-4-olide => 2,5-Dichloro-4-oxohex-2-enedioate. 2,5-Dichloro-carboxymethylenebut-2-en-4-olide + H2O <=> 2,5-Dichloro-4-oxohex-2-enedioate (R06835, EC 3.1.1.45). Catalysed by carboxymethylenebutenolidase: Dsui_0436.
  Chloroacetic acid => Glycolate. Chloroacetic acid + H2O <=> Glycolate + Hydrochloric acid (R05287, EC 3.8.1.2). Catalysed by 2-haloacid dehalogenase: Dsui_0017.
  cis-2-Chloro-4-carboxymethylenebut-2-en-1,4-olide => 2-Chloromaleylacetate. cis-2-Chloro-4-carboxymethylenebut-2-en-1,4-olide + H2O <=> 2-Chloromaleylacetate (R05511, EC 3.1.1.45). Catalysed by carboxymethylenebutenolidase: Dsui_0436.
  trans-4-Carboxymethylenebut-2-en-4-olide => 2-Maleylacetate. trans-4-Carboxymethylenebut-2-en-4-olide + H2O <=> 2-Maleylacetate (R06838, EC 3.1.1.45). Catalysed by carboxymethylenebutenolidase: Dsui_0436.
  cis-4-Carboxymethylenebut-2-en-4-olide => 2-Maleylacetate. cis-4-Carboxymethylenebut-2-en-4-olide + H2O <=> 2-Maleylacetate (R03893, EC 3.1.1.45). Catalysed by carboxymethylenebutenolidase: Dsui_0436.
  Protoanemonin => cis-Acetylacrylate. Protoanemonin + H2O <=> cis-Acetylacrylate (R05510, EC 3.1.1.45). Catalysed by carboxymethylenebutenolidase: Dsui_0436.
  2,3,5-Trichlorodienelactone => 2,3,5-Trichloromaleylacetate. 2,3,5-Trichlorodienelactone + H2O <=> 2,3,5-Trichloromaleylacetate (R09136, EC 3.1.1.45). Catalysed by carboxymethylenebutenolidase: Dsui_0436.
